Cellular respiration > oxidative phosphorylation > NADH dehydrogenase complex > non-core modules > component NduFS6
Setaria viridis, MapMan bin assignment (PLAZA 5.0)

Identifier: 2.4.1.4.5
Parent bin: Cellular respiration > oxidative phosphorylation > NADH dehydrogenase complex > non-core modules

Genes assigned to this bin (1):
- LOC117862243 (NADH dehydrogenase [ubiquinone] iron-sulfur protein 6, mitochondrial)
